DUMP biosynthesis in Pseudidiomarina woesei

Class: Pyrimidine metabolism. Proteins placed by automatic annotation (unreviewed entries).

Sub-pathway: dUMP from dCTP (dUTP route)
Step 1 of 2: dCTP deaminase (EC 3.5.4.13). Genes: dcd (Ga0061064_0131, A0A0K6GV53)
  dCTP + H2O + H(+) = dUTP + NH4(+) [RHEA:22680]
